A KEGG organism pathway
Organism: Wolbachia pipientis (Prokaryotes > Bacteria > Alphaproteobacteria > Wolbachia)
Derived from the reference map by orthology, which does not show that the pathway is active here.

Reactions:
* D-Alanine => D-Alanyl-D-alanine. ATP + 2 D-Alanine <=> ADP + Orthophosphate + D-Alanyl-D-alanine (R01150, EC 6.3.2.4). Catalysed by D-alanine-D-alanine ligase: DEJ70_06370.
* D-Glutamine => D-Glutamate. D-Glutamine + H2O <=> D-Glutamate + Ammonia (R01579, EC 3.5.1.2). Catalysed by phosphoribosylformylglycinamidine synthase subunit PurQ / glutaminase: DEJ70_06865.
* D-Glutamate => UDP-N-acetylmuramoyl-L-alanyl-D-glutamate. ATP + UDP-N-acetylmuramoyl-L-alanine + D-Glutamate <=> ADP + Orthophosphate + UDP-N-acetylmuramoyl-L-alanyl-D-glutamate (R02783, EC 6.3.2.9). Catalysed by UDP-N-acetylmuramoylalanine--D-glutamate ligase: murD (DEJ70_02115).
* L-Glutamate <=> D-Glutamate (R00260, EC 5.1.1.3). Catalysed by alanine/glutamate racemase: metC (DEJ70_03155).
* LL-2,6-Diaminoheptanedioate <=> meso-2,6-Diaminoheptanedioate (R02735, EC 5.1.1.7). Catalysed by diaminopimelate epimerase: DEJ70_00500.

Name of this pathway: D-Amino acid metabolism - Wolbachia pipientis
KEGG pathway wpp00470
Class: Metabolism > Metabolism of other amino acids
